# Lipid metabolism > fatty acid biosynthesis > plastidial fatty acid synthase (ptFAS) system > enoyl-ACP reductase (ER)

Organism: Zoysia japonica ssp. nagirizaki
Source: MapMan bin assignment (PLAZA 5.0)

Genes assigned to this bin (2):
- Zjn_sc00035.1.g00500.1.am.mk
- Zjn_sc00095.1.g00480.1.sm.mkhc

Identifier: 5.1.4.5
Parent bin: Lipid metabolism > fatty acid biosynthesis > plastidial fatty acid synthase (ptFAS) system
